One subsystem of Path2Models BMID000000141866, a genome-scale metabolic model of Pyrobaculum sp. 1860: 12 reactions and 7 genes.
The model assigns no subsystems; reactions are grouped by the KEGG pathway of their KEGG reaction, so a group may be only a fragment of its pathway. Arrows are two-way because the pipeline did not curate directions.

1. L-aspartate:NADP+ oxidoreductase (deaminating), EC 1.4.1.21
   H(+) + H(+) + Iminoaspartate + NADPH ⇌ L-aspartate(1-) + NADP(+)  (intracellular)
   Genes: P186_RS04570

2. L-aspartate:NAD+ oxidoreductase (deaminating), EC 1.4.1.21
   H(+) + H(+) + NADH(2-) + Iminoaspartate ⇌ L-aspartate(1-) + NAD(+)  (intracellular)
   Genes: P186_RS04570

3. L-aspartate:oxygen oxidoreductase, EC 1.4.3.16
   H(+) + hydrogen peroxide + Iminoaspartate ⇌ dioxygen + L-aspartate(1-)  (intracellular)
   Genes: P186_RS04570

4. deamido-NAD+:ammonia ligase (AMP-forming), EC 6.3.1.5, 6.3.5.1
   H(+) + diphosphate(3-) + AMP + NAD(+) ⇌ NH4(+) + ATP + deamido-NAD(2-)  (intracellular)
   Genes: P186_RS12115

5. ATP:nicotinamide-nucleotide adenylyltransferase, EC 2.7.7.1, 2.7.7.18
   H(+) + nicotinate beta-D-ribonucleotide + ATP ⇌ diphosphate(3-) + deamido-NAD(2-)  (intracellular)
   Genes: P186_RS02475 or P186_RS12790

6. Deamido-NAD+:L-glutamine amido-ligase (AMP-forming), EC 6.3.1.5, 6.3.5.1
   H2O + ATP + deamido-NAD(2-) + L-glutamine zwitterion ⇌ H(+) + diphosphate(3-) + AMP + NAD(+) + L-glutamate  (intracellular)
   Genes: P186_RS12115

7. ATP:nicotinamide-nucleotide adenylyltransferase, EC 2.7.7.1, 2.7.7.18
   H(+) + ATP + beta-nicotinamide D-ribonucleotide ⇌ diphosphate(3-) + NAD(+)  (intracellular)
   Genes: P186_RS02475 or P186_RS12790

8. ATP:NAD+ 2'-phosphotransferase, EC 2.7.1.23
   H(+) + NADP(+) + ADP ⇌ ATP + NAD(+)  (intracellular)
   Genes: P186_RS09980

9. NADPH:NAD+ oxidoreductase, EC 1.6.1.1, 1.6.1.2
   NADPH + NAD(+) ⇌ NADH(2-) + NADP(+)  (intracellular)
   Genes: P186_RS09980

10. Nicotinate D-ribonucleotide:diphosphate phosphoribosyltransferase, EC 2.4.2.11
   H(+) + nicotinate + 5-phosphoribosyl diphosphate ⇌ diphosphate(3-) + nicotinate beta-D-ribonucleotide  (intracellular)
   Genes: P186_RS07215

11. Nicotinate D-ribonucleotide phosphohydrolase, EC 3.1.3.5
   nicotinate beta-D-ribonucleotide + H2O ⇌ beta-D-ribosylnicotinate + phosphate  (intracellular)
   Genes: surE or surE

12. Nicotinamide ribonucleotide phosphohydrolase, EC 3.1.3.5
   H2O + beta-nicotinamide D-ribonucleotide ⇌ beta-nicotinamide D-riboside + phosphate  (intracellular)
   Genes: surE or surE

Genes: P186_RS04570, surE, P186_RS02475, P186_RS12790, P186_RS12115, P186_RS07215, P186_RS09980

Subsystem: Nicotinate and nicotinamide metabolism